# Glycerophospholipid metabolism - Oleiharenicola sp. Vm1
KEGG pathway olv00564
Organism: Oleiharenicola sp. Vm1 (Prokaryotes > Bacteria > Verrucomicrobiota > Oleiharenicola)
Projected from a reference pathway through KEGG orthologs, so not all of it need apply to this organism.
Only part of this genome's gene assignments is listed here.
Class: Metabolism > Lipid metabolism

[Reactions]
* CDP-diacylglycerol => Phosphatidylglycerophosphate. CDP-diacylglycerol + sn-Glycerol 3-phosphate <=> CMP + Phosphatidylglycerophosphate (R01801, EC 2.7.8.5). Catalysed by CDP-diacylglycerol---glycerol-3-phosphate 3-phosphatidyltransferase: pgsA (ACMYLB_11650).
